# Vesicle trafficking > exocytic trafficking > secretory vesicle trafficking

Organism: Secale cereale
Source: MapMan bin assignment (PLAZA 5.0)

Vesicle trafficking > exocytic trafficking > secretory vesicle trafficking > ECHIDNA-YIP trafficking complex (4):
- GWHGASIY001391
- GWHGASIY003585
- GWHGASIY015149
- GWHGASIY016813

Identifier: 22.5.3
Parent bin: Vesicle trafficking > exocytic trafficking
Child terms with annotated genes: Vesicle trafficking > exocytic trafficking > secretory vesicle trafficking > ECHIDNA-YIP trafficking complex (4)
